A KEGG organism pathway
Organism: Klebsiella quasivariicola (Prokaryotes > Bacteria > Enterobacteria > Klebsiella)
Projected from a reference pathway through KEGG orthologs, so not all of it need apply to this organism.
Only part of this genome's gene assignments is listed here.

[Reactions]
* UDP-glucose <=> UDP-glucuronate. UDP-glucose + H2O + 2 NAD+ <=> UDP-glucuronate + 2 NADH + 2 H+ (R00286, EC 1.1.1.22). Catalysed by UDPglucose 6-dehydrogenase: B8P98_09355.
* D-Glucose 1-phosphate => UDP-glucose. UTP + D-Glucose 1-phosphate <=> Diphosphate + UDP-glucose (R00289, EC 2.7.7.9). Catalysed by UTP--glucose-1-phosphate uridylyltransferase: B8P98_09265, galU (B8P98_11390).
* D-Mannonate <=> 2-Dehydro-3-deoxy-D-gluconate. D-Mannonate <=> 2-Dehydro-3-deoxy-D-gluconate + H2O (R05606, EC 4.2.1.8). Catalysed by mannonate dehydratase: uxuA (B8P98_02600), uxuA (B8P98_08760).
* 3-Dehydro-L-gulonate => 3-Dehydro-L-gulonate 6-phosphate. 3-Dehydro-L-gulonate + ATP <=> 3-Dehydro-L-gulonate 6-phosphate + ADP (R07127, EC 2.7.1.53). Catalysed by L-xylulokinase: B8P98_22270.
* 3-Dehydro-L-gulonate 6-phosphate => L-Xylulose 5-phosphate. 3-Dehydro-L-gulonate 6-phosphate + H+ <=> L-Xylulose 5-phosphate + CO2 (R07125, EC 4.1.1.85). Catalysed by 3-dehydro-L-gulonate-6-phosphate decarboxylase: sgbH (B8P98_00930), ulaD (B8P98_25190).
* L-Xylulose <=> L-Xylulose 5-phosphate. ATP + L-Xylulose <=> ADP + L-Xylulose 5-phosphate (R01901, EC 2.7.1.53). Catalysed by L-xylulokinase: B8P98_22270.
* L-Xylulose <=> L-Xylulose 1-phosphate. ATP + L-Xylulose <=> ADP + L-Xylulose 1-phosphate (R01902, EC 2.7.1.5). Catalysed by rhamnulokinase: B8P98_27265.
* L-Xylulose 1-phosphate <=> Glycerone phosphate + Glycolaldehyde (R01785, EC 4.1.2.19). Catalysed by rhamnulose-1-phosphate aldolase: B8P98_27275.
* D-Xylose <=> D-Xylulose (R01432, EC 5.3.1.5). Catalysed by xylose isomerase: xylA (B8P98_01015), xylA (B8P98_24540).
* 2-Dehydro-3-deoxy-D-gluconate <=> (4S)-4,6-Dihydroxy-2,5-dioxohexanoate. 2-Dehydro-3-deoxy-D-gluconate + NAD+ <=> (4S)-4,6-Dihydroxy-2,5-dioxohexanoate + NADH + H+ (R01542, EC 1.1.1.127). Catalysed by 2-dehydro-3-deoxy-D-gluconate 5-dehydrogenase: kduD (B8P98_04705), kduD (B8P98_16140).
* D-Arabinose <=> D-Ribulose (R01577, EC 5.3.1.3). Catalysed by L-fucose/D-arabinose isomerase: fucI (B8P98_05305).
* D-Ribulose <=> D-Ribulose 5-phosphate. ATP + D-Ribulose <=> ADP + D-Ribulose 5-phosphate (R01526, EC 2.7.1.16). Catalysed by L-ribulokinase: araB (B8P98_23430).
* D-Ribulose => D-Ribulose 1-phosphate. ATP + D-Ribulose <=> ADP + D-Ribulose 1-phosphate (R12695, EC 2.7.1.51). Catalysed by L-fuculokinase: B8P98_05300.
* D-Ribulose 1-phosphate <=> Glycerone phosphate + Glycolaldehyde (R12696, EC 4.1.2.17). Catalysed by L-fuculose-phosphate aldolase: fucA (B8P98_05315).
* L-Ribulose <=> L-Ribulose 5-phosphate. ATP + L-Ribulose <=> ADP + L-Ribulose 5-phosphate (R02439, EC 2.7.1.16). Catalysed by L-ribulokinase: araB.
* L-Ribulose 5-phosphate <=> D-Xylulose 5-phosphate (R05850, EC 5.1.3.4). Catalysed by L-ribulose-5-phosphate 4-epimerase: araD (B8P98_00920), araD (B8P98_23440), araD (B8P98_25180).
* D-Arabitol <=> D-Xylulose. D-Arabitol + NAD+ <=> D-Xylulose + NADH + H+ (R05604, EC 1.1.1.11). Catalysed by D-arabinitol 4-dehydrogenase: B8P98_09155.

The pathway described above: Pentose and glucuronate interconversions - Klebsiella quasivariicola
KEGG pathway kqv00040
Class: Metabolism > Carbohydrate metabolism
